AGORA2 Murdochiella massiliensis CSUR P1987: Urea cycle
Organism: Murdochiella massiliensis CSUR P1987
4 reactions and 3 genes.
Reactions are grouped by the subsystem they have in other AGORA2 strains.

1. Acetylornithine deacetylase, reversible (ACODAr), EC 3.5.1.14, 3.5.1.16
   N(2)-acetyl-L-ornithine + H2O ⇌ Acetate + Ornithine  (cytoplasm)
   Genes: BN3910_RS07690

2. ornithine carbamoyltransferase (OCBT), EC 2.1.3.3
   Carbamoyl phosphate + Ornithine ⇌ L-citrulline + H+ + phosphate  (cytoplasm)
   Genes: BN3910_RS02310

3. Ornithine Decarboxylase (ORNDC), EC 4.1.1.17
   H+ + Ornithine → CO2 + Putrescine  (cytoplasm)
   Genes: BN3910_RS03030

4. L-Glutamate 5-Semialdehyde Dehydratase (Spontaneous) (G5SADs)
   L-Glutamate 5-semialdehyde → 1-Pyrroline-5-carboxylate + H2O + H+  (cytoplasm)

Genes: BN3910_RS07690, BN3910_RS02310, BN3910_RS03030